Ligand-receptor interactions

Organism: Rattus norvegicus
Source: Reactome R-RNO-5632681

Inferred computationally, by protein orthology, from the curated human pathway; names of forms and residue numbers follow that pathway's proteins.

Evidence (PubMed): 8898207, 17504940, 21664577, 20395968, 16630821, 22326621, 16647304, 17848687, 23719536, 20844013, 8906787, 20519495, 18794898, 21664576, 8906794, 16136078, 17086203, 17641202

Parent pathway: Hedgehog 'on' state

Steps (the source gives no order):

Reaction 1: HHIP binds Hedgehog
HHIP [ciliary membrane] + Hh-Npp [extracellular region] => Hh-Npp:HHIP [ciliary membrane]
Where:
  Hh-Npp = any of SHH(34-?) (Shh), DHH(23-?), IHH
  Hh-Npp:HHIP = complex of HHIP, Hh-Npp
Evidence (PubMed): 19561611, 23900540, 11841368, 19561609, 15019948, 12569124, 18559595, 15294024, 10050855

Reaction 2: Hh-Npp binds CDON and PTCH
CDON [plasma membrane] + Hh-Npp [extracellular region] + PTCH1 [ciliary membrane] => Hh-Npp:CDON:PTCH [ciliary membrane]
Where:
  Hh-Npp:CDON:PTCH = complex of CDON, Hh-Npp, PTCH1
Evidence (PubMed): 22326621, 16647304, 17504941, 20844013, 20519495, 18794898, 21664576, 21664577, 21802063, 17086203

Participating genes (6): Cdon, Dhh, Hhip, Ihh, Ptch1, Shh